Organism: Mus musculus (translated from human by orthology)
Evidence: text mining, prediction, high-throughput screens or automatic expansion of pathway diagrams; not curated as such by hand

Text-mined or predicted regulation:
1. Transcription factors without a cited paper, each regulates transcription of [this gene product]: Arid2, Gtf2b, Mafg, Nr2c2, Six5, Sox2, Zzz3 [ReMap, DoRothEA confidence D]

Target: Asb3
Identifier: Q9WV72
Protein name: Ankyrin repeat and SOCS box protein 3